superpathway of purine nucleotides de novo biosynthesis I

Organism: Saccharomyces cerevisiae S288C
Source: YeastCyc 27.5
This pathway was predicted computationally in this organism.

Reaction steps:
[5-aminoimidazole ribonucleotide biosynthesis I]
1. 5-phospho-α-D-ribose 1-diphosphate + L-glutamine + H2O <=> 5-phospho-β-D-ribosylamine + diphosphate + L-glutamate (EC 2.4.2.14; PRPPAMIDOTRANS-RXN)
   enzyme: phosphoribosylpyrophosphate amidotransferase, encoded by ADE4 (YMR300C); cofactors: Mg2+; inhibited by ADP (competitive), Fe2+, ITP, ATP, Co2+, Zn2+, Ca2+, GTP, AMP (allosteric); Km 5-phospho-α-D-ribose 1-diphosphate 110 µM, L-glutamine 1250 µM; evidence: experimental, PMID 6376509, 4322810
2. ATP + 5-phospho-β-D-ribosylamine + glycine => H+ + ADP + phosphate + N1-(5-phospho-β-D-ribosyl)glycinamide (EC 6.3.4.13; GLYRIBONUCSYN-RXN)
   enzyme: phosphoribosylglycinamidine synthetase, encoded by ADE5,7 (YGL234W); cofactors: Mg2+, K+; inhibited by AMP (competitive); evidence: experimental, PMID 8600995
3. an N10-formyltetrahydrofolate + N1-(5-phospho-β-D-ribosyl)glycinamide <=> a tetrahydrofolate + N2-formyl-N1-(5-phospho-β-D-ribosyl)glycinamide + H+ (EC 2.1.2.2; GART-RXN)
   enzyme: phosphoribosylglycinamide formyltransferase, encoded by ADE8 (YDR408C); evidence: experimental, PMID 4581491
4. ATP + N2-formyl-N1-(5-phospho-β-D-ribosyl)glycinamide + L-glutamine + H2O => H+ + L-glutamate + ADP + phosphate + 2-(formamido)-N1-(5-phospho-β-D-ribosyl)acetamidine (EC 6.3.5.3; FGAMSYN-RXN)
   enzyme: phosphoribosylformylglycinamidine synthetase, encoded by ADE6 (YGR061C); evidence: experimental, PMID 1743513
5. ATP + 2-(formamido)-N1-(5-phospho-β-D-ribosyl)acetamidine => H+ + ADP + phosphate + 5-amino-1-(5-phospho-β-D-ribosyl)imidazole (EC 6.3.3.1; AIRS-RXN)
   enzyme: phosphoribosylformylglycinamidine cyclo-ligase, encoded by ADE5,7 (YGL234W); cofactors: Mg2+, K+; inhibited by AMP (competitive); evidence: experimental, PMID 8600995
[inosine-5'-phosphate biosynthesis II]
6. 5-amino-1-(5-phospho-β-D-ribosyl)imidazole + CO2 <=> 2 H+ + 5-amino-1-(5-phospho-D-ribosyl)imidazole-4-carboxylate (EC 4.1.1.21; AIRCARBOXY-RXN)
   enzyme: phosphoribosylaminoimidazole carboxylase, encoded by ADE2 (YOR128C); evidence: experimental, PMID 2253890
7. ATP + 5-amino-1-(5-phospho-D-ribosyl)imidazole-4-carboxylate + L-aspartate => H+ + ADP + phosphate + 5'-phosphoribosyl-4-(N-succinocarboxamide)-5-aminoimidazole (EC 6.3.2.6; SAICARSYN-RXN)
   enzyme: phosphoribosylaminoimidazolesuccinocarboxamide synthase, encoded by ADE1 (YAR015W); cofactors: Mg2+; inhibited by 5-amino-1-(5-phospho-D-ribosyl)imidazole-4-carboxamide (competitive), UTP, 5-amino-1-(5-phospho-β-D-ribosyl)imidazole (competitive), CTP; evidence: experimental. Note: Phosphoribosylamidoimidazole-succinocarboxamide synthase catalyzes the seventh reaction in purine biosynthesis. The enzyme from yeast has been crystallized [PMID 9551557, 1420588, 2684279].
8. 5'-phosphoribosyl-4-(N-succinocarboxamide)-5-aminoimidazole => fumarate + 5-amino-1-(5-phospho-D-ribosyl)imidazole-4-carboxamide (EC 4.3.2.2; AICARSYN-RXN)
   enzyme: 5'-phosphoribosyl-4-(N-succinocarboxamide)-5-aminoimidazole lyase, encoded by ADE13 (YLR359W); evidence: experimental
9. an N10-formyltetrahydrofolate + 5-amino-1-(5-phospho-D-ribosyl)imidazole-4-carboxamide => a tetrahydrofolate + 5-formamido-1-(5-phospho-D-ribosyl)-imidazole-4-carboxamide (EC 2.1.2.3; AICARTRANSFORM-RXN)
   enzyme: phosphoribosylaminoimidazolecarboxamide formyltransferase, encoded by ADE17 (YMR120C), ADE16 (YLR028C); evidence: experimental, PMID 10877846
10. 5-formamido-1-(5-phospho-D-ribosyl)-imidazole-4-carboxamide => IMP + H2O (EC 3.5.4.10; IMPCYCLOHYDROLASE-RXN)
   enzyme: inosine monophosphate cyclohydrolase, encoded by ADE17 (YMR120C), ADE16 (YLR028C); evidence: experimental, PMID 10877846
[guanosine ribonucleotides de novo biosynthesis]
11. H2O + NAD+ + IMP <=> XMP + NADH + H+ (EC 1.1.1.205; IMP-DEHYDROG-RXN)
   enzyme: IMP dehydrogenase, encoded by IMD4 (YML056C), IMD3 (YLR432W), IMD2 (YHR216W)
12. XMP + H2O + L-glutamine + ATP => 2 H+ + L-glutamate + GMP + diphosphate + AMP (EC 6.3.5.2; GMP-SYN-GLUT-RXN)
   enzyme: GMP synthase, encoded by GUA1 (YMR217W); evidence: experimental, PMID 8112582
13. GMP + ATP <=> GDP + ADP (EC 2.7.4.8; GUANYL-KIN-RXN)
   enzyme: GMP kinase, encoded by GUK1 (YDR454C); cofactors: Mg2+; Km GDP 97 µM, ADP 17 µM, GMP 91 µM, ATP 200 µM; evidence: experimental, PMID 6118179, 1334480, 8910414
14. GDP + ATP => GTP + ADP (EC 2.7.4.6; GDPKIN-RXN)
   enzyme: GDP kinase, encoded by YNK1 (YKL067W); evidence: experimental, PMID 1659321
[guanosine deoxyribonucleotides de novo biosynthesis I]
15. GDP + a reduced thioredoxin => dGDP + an oxidized thioredoxin + H2O (EC 1.17.4.1; GDPREDUCT-RXN)
   enzyme: GDP reductase, encoded by RNR2 (YJL026W) + RNR4 (YGR180C) + RNR1 (YER070W); evidence: experimental, PMID 10716984
16. dGDP + ATP => dGTP + ADP (EC 2.7.4.6; DGDPKIN-RXN)
   enzyme: dGDP kinase, encoded by YNK1 (YKL067W); Km dGDP 250 µM; evidence: experimental, PMID 1659321
[adenosine ribonucleotides de novo biosynthesis]
17. L-aspartate + IMP + GTP => 2 H+ + adenylo-succinate + phosphate + GDP (EC 6.3.4.4; ADENYLOSUCCINATE-SYNTHASE-RXN)
   enzyme: adenylosuccinate synthetase, encoded by ADE12 (YNL220W); cofactors: Mg2+; inhibited by ATP, GMP (competitive), chloride, Zn2+, ADP, hydroxylamine (competitive), GDP (competitive), Mn2+, AMP; evidence: experimental. Note: Adenylosuccinate synthetase catalyzes the first reaction in the synthesis of AMP [PMID 9668204, 10417315].
18. adenylo-succinate => fumarate + AMP (EC 4.3.2.2; AMPSYN-RXN)
   enzyme: adenylosuccinate lyase, encoded by ADE13 (YLR359W); evidence: experimental
19. AMP + ATP <=> 2 ADP (EC 2.7.4.3; ADENYL-KIN-RXN)
   enzyme: bifunctional uridylate/adenylate kinase, encoded by URA6 (YKL024C)
   enzyme: AMP kinase, encoded by ADK1 (YDR226W); cofactors: Mg2+; Km ADP 270 µM, ATP 54 µM, AMP 58 µM; evidence: experimental, PMID 3004985, 2848829
[adenosine deoxyribonucleotides de novo biosynthesis]
20. ADP + a reduced thioredoxin => dADP + an oxidized thioredoxin + H2O (EC 1.17.4.1; ADPREDUCT-RXN)
   enzyme: ADP reductase, encoded by RNR2 (YJL026W) + RNR4 (YGR180C) + RNR1 (YER070W); evidence: experimental, PMID 10716984
21. dADP + ATP => dATP + ADP (EC 2.7.4.6; DADPKIN-RXN)
   enzyme: dADP kinase, encoded by YNK1 (YKL067W); evidence: experimental, PMID 1659321

Genes (25): ADE4, ADE57, ADE8, ADE6, ADE2, ADE1, ADE13, ADE17, ADE16, IMD4, IMD3, IMD2, GUA1, GUK1, YNK1, RNR2, RNR4, RNR1, ADE12, URA6, ADK1, ADK2, TRX3, TRX1, TRX2

Identifier: PWY-841
Synonyms: purine biosynthesis 2
Pathway class: Purine Nucleotide De Novo Biosynthesis
Sub-pathways: guanosine deoxyribonucleotides de novo biosynthesis I; guanosine ribonucleotides de novo biosynthesis; adenosine ribonucleotides de novo biosynthesis; adenosine deoxyribonucleotides de novo biosynthesis; inosine-5'-phosphate biosynthesis II; 5-aminoimidazole ribonucleotide biosynthesis I
Linked pathways: glycine -> glycine biosynthesis I
Evidence: computational
